28119.4 (emmamglass/ProbioticsAndWomensHealth): Exchange and demand reactions
Organism: Bacteroides zoogleoformans
48 reactions.

Boundary reactions, extracellular, both ways: Phosphate; Nicotinamide; Na+; N2; L-Tryptophan; Mg; Thiamin; Cl-; Fe2+; K+; Nitrate; L-Histidine; PAN; L-Proline; H2O; Ca2+; Mn2+; Co2+; Pyridoxol; BIOT; L-Methionine; Trithionate; Deoxyuridine; Folate; L-Phenylalanine; L-Tyrosine; Inosine; D-Fructose; L-Valine; Riboflavin; L-Leucine; H+; Menaquinol 8; Nitrite; L-Alanine; L-Arginine; L-Asparagine; L-Aspartate; L-Cysteine; L-Glutamine; L-Glutamate; Glycine; L-Isoleucine; L-Lysine; L-Serine; L-Threonine; D-Glucose.

Boundary reactions, cytosol, leaves the system: Biomass.